UDP-D-xylose biosynthesis

Organism: Phaseolus vulgaris
Source: Plant Reactome R-PVU-1119563

Inferred computationally, by protein orthology, from the curated rice pathway; names of forms and residue numbers follow that pathway's proteins.

Parent pathway: Carbohydrate metabolism

Steps:

Step 1. UDP-glucuronate decarboxylase
Inputs: UDP-GlcA
Outputs: UDP-Xyl + CO2
Takes place in: cytosol
Catalyst: UDP-glucuronate decarboxylase., UDP-glucuronate decarboxylase activity (EC 4.1.1.35)
Where:
  UDP-GlcA = UDP-alpha-D-glucuronate(3-)
  UDP-Xyl = UDP-alpha-D-xylose(2-)
  UDP-glucuronate decarboxylase. = any of Homologues of NAD dependent epimerase/dehydratase family domain containing protein (LOC_OS03G16980.1), Homologues of UDP-D-apiose/UDP-D-xylose synthase (LOC_Os01g73790)
  Homologues of NAD dependent epimerase/dehydratase family domain containing protein (LOC_OS03G16980.1) = any of LOC137817018, LOC137821756
  Homologues of UDP-D-apiose/UDP-D-xylose synthase (LOC_Os01g73790) = any of LOC137818896, LOC137835672

Participating genes (4): LOC137817018, LOC137818896, LOC137821756, LOC137835672